Organism: Bifidobacterium aemilianum. Proteins placed by automatic annotation (unreviewed entries).

Member: coproporphyrin ferrochelatase (EC 4.99.1.9). Genes: hemH (CRD60_02560, A0A366KA20)
  Fe-coproporphyrin III + 2 H(+) = coproporphyrin III + Fe(2+) [RHEA:49572]

Pathway: protoheme biosynthesis (porphyrin-containing compound metabolism) in Bifidobacterium aemilianum.
